MapMan bin: transport > ammonium;PS > carbon concentrating mechanism > algal
Species: Chlamydomonas reinhardtii
Database: MapMan bin assignment (MapMan 3, JGI v5.5)
Parent bin: transport > ammonium;PS > carbon concentrating mechanism

Genes assigned to this bin (1):
- CHLRE_06g284100v5 (uncharacterized protein)
